Organism: Chlamydomonas reinhardtii
Source: MapMan bin assignment (MapMan 3, JGI v5.5)

Others (1):
CHLRE_12g544000v5

MapMan bin: cell > motility > eukaryotes > radial spoke > stalk;minor CHO metabolism
Parent bin: cell > motility > eukaryotes > radial spoke
Child terms with annotated genes: cell > motility > eukaryotes > radial spoke > stalk;minor CHO metabolism > others (1)
